Peptidyl-diphthamide biosynthesis in Acidilobus saccharovorans 345-15

Class: Protein modification. Proteins placed by automatic annotation (unreviewed entries).

Member: 2-(3-amino-3-carboxypropyl)histidine synthase (EC 2.5.1.108). Genes: ASAC_1193 (D9Q2R0)
  L-histidyl-[translation elongation factor 2] + S-adenosyl-L-methionine = 2-[(3S)-amino-3-carboxypropyl]-L-histidyl-[translation elongation factor 2] + S-methyl-5'-thioadenosine + H(+) [RHEA:36783]
Other members. Genes: ASAC_0414 (D9Q0I3)
